Tyrosine metabolism - Bordetella bronchialis
KEGG pathway bbro00350
Organism: Bordetella bronchialis (Prokaryotes > Bacteria > Betaproteobacteria > Bordetella)
The steps and any description are KEGG's general ones. This genome's genes are matched to them by orthology.
Class: Metabolism > Amino acid metabolism

Tyrosine degradation, tyrosine => homogentisate (module M00044, complete in this genome):
1) L-Tyrosine <=> 3-(4-Hydroxyphenyl)pyruvate. L-Tyrosine + 2-Oxoglutarate <=> 3-(4-Hydroxyphenyl)pyruvate + L-Glutamate (R00734, EC 2.6.1.1, 2.6.1.57, 2.6.1.9). Catalysed by aspartate aminotransferase: BAU06_01985, BAU06_05805, BAU06_10970; histidinol-phosphate aminotransferase: BAU06_00850, BAU06_08810, BAU06_17930; aromatic-amino-acid transaminase: BAU06_16120.
2) 3-(4-Hydroxyphenyl)pyruvate => Homogentisate. 3-(4-Hydroxyphenyl)pyruvate + Oxygen <=> Homogentisate + CO2 (R02521, EC 1.13.11.27). Catalysed by 4-hydroxyphenylpyruvate dioxygenase: BAU06_20510.
3) Homogentisate => 4-Maleylacetoacetate. Homogentisate + Oxygen <=> 4-Maleylacetoacetate (R02519, EC 1.13.11.5). Catalysed by homogentisate 1,2-dioxygenase: BAU06_02635.
4) 4-Maleylacetoacetate <=> 4-Fumarylacetoacetate (R03181, EC 5.2.1.2). Catalysed by maleylacetoacetate isomerase: BAU06_17690, BAU06_23010.
5) 4-Fumarylacetoacetate => Acetoacetate + Fumarate. Acetoacetate + Fumarate <=> 4-Fumarylacetoacetate + H2O (R01364, EC 3.7.1.2). Catalysed by fumarylacetoacetase: BAU06_02630, BAU06_14105.

Further reactions:
- 3,4-Dihydroxy-L-phenylalanine => Dopamine. 3,4-Dihydroxy-L-phenylalanine <=> Dopamine + CO2 (R02080, EC 4.1.1.28). Catalysed by aromatic-L-amino-acid/L-tryptophan decarboxylase: BAU06_07070.
- 3,4-Dihydroxyphenylacetaldehyde => 3,4-Dihydroxyphenylacetate. 3,4-Dihydroxyphenylacetaldehyde + NAD+ + H2O <=> 3,4-Dihydroxyphenylacetate + NADH + H+ (R03300, EC 1.2.1.39). Catalysed by phenylacetaldehyde dehydrogenase: BAU06_18830.
- L-Tyrosine => Tyramine. L-Tyrosine <=> Tyramine + CO2 (R00736, EC 4.1.1.28). Catalysed by aromatic-L-amino-acid/L-tryptophan decarboxylase: BAU06_07070.
- 4-Hydroxyphenylacetaldehyde <=> 4-Hydroxyphenylacetate. 4-Hydroxyphenylacetaldehyde + NAD+ + H2O <=> 4-Hydroxyphenylacetate + NADH + H+ (R02695, EC 1.2.1.39). Catalysed by phenylacetaldehyde dehydrogenase: BAU06_18830.
- 2,5-Dihydroxybenzoate => Maleylpyruvate. 2,5-Dihydroxybenzoate + Oxygen <=> Maleylpyruvate (R02656, EC 1.13.11.4). Catalysed by gentisate 1,2-dioxygenase: BAU06_22990.
- 3-Fumarylpyruvate => Pyruvate + Fumarate. 3-Fumarylpyruvate + H2O <=> Fumarate + Pyruvate (R01085, EC 3.7.1.20). Catalysed by fumarylpyruvate hydrolase: BAU06_09125, BAU06_22995.
- 2,4-Dihydroxyhept-2-enedioate => Succinate semialdehyde. Succinate semialdehyde + Pyruvate <=> 2,4-Dihydroxyhept-2-enedioate (R01647, EC 4.1.2.52). Catalysed by 4-hydroxy-2-oxoheptanedioate aldolase: BAU06_03710, BAU06_09910, BAU06_22275.
- Succinate semialdehyde => Succinate. Succinate semialdehyde + NAD+ + H2O <=> Succinate + NADH + H+ (R00713, EC 1.2.1.16). Catalysed by succinate-semialdehyde dehydrogenase / glutarate-semialdehyde dehydrogenase: gabD (BAU06_02055), BAU06_02415, gabD (BAU06_03705), gabD (BAU06_12020), BAU06_13920, BAU06_13955, BAU06_18000, BAU06_25515.
- Succinate semialdehyde => Succinate. Succinate semialdehyde + NADP+ + H2O <=> Succinate + NADPH + H+ (R00714, EC 1.2.1.16, 1.2.1.79). Catalysed by succinate-semialdehyde dehydrogenase / glutarate-semialdehyde dehydrogenase: gabD, BAU06_02415, BAU06_13920, BAU06_13955, BAU06_18000, BAU06_25515.
- 3,4-Dihydroxyphenylethyleneglycol <=> 3,4-Dihydroxymandelaldehyde. 3,4-Dihydroxyphenylethyleneglycol + NAD+ <=> 3,4-Dihydroxymandelaldehyde + NADH + H+ (R04880, EC 1.1.1.1). Catalysed by S-(hydroxymethyl)glutathione dehydrogenase / alcohol dehydrogenase: BAU06_00940; alcohol dehydrogenase, propanol-preferring: BAU06_13590, BAU06_19255.

Modules complete in this genome:
- Tyrosine degradation, tyrosine => homogentisate (M00044)
